# Cell division > plastid division > spatial regulation > assembly factor (MinD)

Organism: Chenopodium quinoa
Source: MapMan bin assignment (MapMan store resource 546)

Genes assigned to this bin (2):
- aur62031418-ra
- aur62021126-ra

Identifier: 13.5.2.1
Parent bin: Cell division > plastid division > spatial regulation
